Menaquinone biosynthesis in Micromonospora inyonensis

Class: Quinol/quinone metabolism. Proteins placed by automatic annotation (unreviewed entries).

Sub-pathway: menaquinol from 1,4-dihydroxy-2-naphthoate
Step 2 of 2: demethylmenaquinone methyltransferase (EC 2.1.1.163). Genes: menG (GA0074694_1756, A0A1C6RHW0)
  a 2-demethylmenaquinol + S-adenosyl-L-methionine = a menaquinol + S-adenosyl-L-homocysteine + H(+) [RHEA:42640]

Not placed at a step:
Member: futalosine hydrolase (EC 3.2.2.26). Genes: mqnB (GA0074694_1905, A0A1C6RIZ4)
  futalosine + H2O = dehypoxanthine futalosine + hypoxanthine [RHEA:25904]
Member: aminodeoxyfutalosine synthase (EC 2.5.1.120). Genes: mqnE (GA0074694_1731, A0A1C6RHQ7)
  3-[(1-carboxyvinyl)-oxy]benzoate + S-adenosyl-L-methionine + H2O = 6-amino-6-deoxyfutalosine + hydrogencarbonate + L-methionine + H(+) [RHEA:33075]
Member: cyclic dehypoxanthinyl futalosine synthase (EC 1.21.98.1). Genes: mqnC (GA0074694_1754, A0A1C6RHX5)
  dehypoxanthine futalosine + S-adenosyl-L-methionine = cyclic dehypoxanthinylfutalosinate + 5'-deoxyadenosine + L-methionine + H(+) [RHEA:33083]
Member: 5,8-dihydroxy-2-naphthoate synthase (EC 4.1.99.29). Genes: mqnD (GA0074694_1903, A0A1C6RJE3)
  cyclic dehypoxanthinylfutalosinate = 1,4-dihydroxy-6-naphthoate + dihydroxyacetone [RHEA:33087]
Member: chorismate dehydratase (EC 4.2.1.151). Genes: mqnA (GA0074694_1742, A0A1C6RI62)
  chorismate = 3-[(1-carboxyvinyl)-oxy]benzoate + H2O [RHEA:40051]
Other members. Genes: GA0074694_4347 (A0A1C6S9B4)
